Organism: Coemansia reversa NRRL 1564. Proteins placed by automatic annotation (unreviewed entries).

Sub-pathway: IMP from hypoxanthine
Step 1 of 1: hypoxanthine phosphoribosyltransferase (EC 2.4.2.8). Genes: COEREDRAFT_17156 (A0A2G5B4R7)
  IMP + diphosphate = hypoxanthine + 5-phospho-alpha-D-ribose 1-diphosphate [RHEA:17973]

Not placed at a step:
Other members. Genes: COEREDRAFT_83004 (A0A2G5B4V9), COEREDRAFT_43311 (A0A2G5BBU3)

Pathway: IMP biosynthesis via salvage pathway (purine metabolism) in Coemansia reversa NRRL 1564.
